A KEGG organism pathway
Organism: Bradyrhizobium icense (Prokaryotes > Bacteria > Alphaproteobacteria > Bradyrhizobium)
The steps and any description are KEGG's general ones. This genome's genes are matched to them by orthology.

Reaction sequence 1:
Step 1: 5-Phospho-alpha-D-ribose 1-diphosphate + L-Glutamine => 5-Phosphoribosylamine. 5-Phosphoribosylamine + Diphosphate + L-Glutamate <=> L-Glutamine + 5-Phospho-alpha-D-ribose 1-diphosphate + H2O (R01072, EC 2.4.2.14). Catalysed by amidophosphoribosyltransferase: LMTR13_22825.
Step 2: 5-Phosphoribosylamine => 5'-Phosphoribosylglycinamide. ATP + 5-Phosphoribosylamine + Glycine <=> ADP + Orthophosphate + 5'-Phosphoribosylglycinamide (R04144, EC 6.3.4.13). Catalysed by phosphoribosylamine---glycine ligase: LMTR13_33300.
Step 3: 5'-Phosphoribosylglycinamide => 5'-Phosphoribosyl-N-formylglycinamide. 10-Formyltetrahydrofolate + 5'-Phosphoribosylglycinamide <=> Tetrahydrofolate + 5'-Phosphoribosyl-N-formylglycinamide (R04325, EC 2.1.2.2). Catalysed by phosphoribosylglycinamide formyltransferase 1: LMTR13_22275.
Step 4: 5'-Phosphoribosyl-N-formylglycinamide => 2-(Formamido)-N1-(5'-phosphoribosyl)acetamidine. ATP + 5'-Phosphoribosyl-N-formylglycinamide + L-Glutamine + H2O <=> ADP + Orthophosphate + 2-(Formamido)-N1-(5'-phosphoribosyl)acetamidine + L-Glutamate (R04463, EC 6.3.5.3). Catalysed by phosphoribosylformylglycinamidine synthase subunit PurS: LMTR13_15425; phosphoribosylformylglycinamidine synthase subunit PurQ / glutaminase: LMTR13_15435; phosphoribosylformylglycinamidine synthase subunit PurL: LMTR13_15460.
Step 5: 2-(Formamido)-N1-(5'-phosphoribosyl)acetamidine => Aminoimidazole ribotide. ATP + 2-(Formamido)-N1-(5'-phosphoribosyl)acetamidine <=> ADP + Orthophosphate + Aminoimidazole ribotide (R04208, EC 6.3.3.1). Catalysed by phosphoribosylformylglycinamidine cyclo-ligase: LMTR13_22280.
Step 6: Aminoimidazole ribotide => 5-Carboxyamino-1-(5-phospho-D-ribosyl)imidazole. ATP + Aminoimidazole ribotide + HCO3- <=> ADP + Orthophosphate + 5-Carboxyamino-1-(5-phospho-D-ribosyl)imidazole (R07404, EC 6.3.4.18). Catalysed by 5-(carboxyamino)imidazole ribonucleotide synthase: LMTR13_04355.
Step 7: 5-Carboxyamino-1-(5-phospho-D-ribosyl)imidazole <=> 1-(5-Phospho-D-ribosyl)-5-amino-4-imidazolecarboxylate (R07405, EC 5.4.99.18). Catalysed by 5-(carboxyamino)imidazole ribonucleotide mutase: LMTR13_04360.
Step 8: 1-(5-Phospho-D-ribosyl)-5-amino-4-imidazolecarboxylate <=> 1-(5'-Phosphoribosyl)-5-amino-4-(N-succinocarboxamide)-imidazole. ATP + 1-(5-Phospho-D-ribosyl)-5-amino-4-imidazolecarboxylate + L-Aspartate <=> ADP + Orthophosphate + 1-(5'-Phosphoribosyl)-5-amino-4-(N-succinocarboxamide)-imidazole (R04591, EC 6.3.2.6). Catalysed by phosphoribosylaminoimidazole-succinocarboxamide synthase: LMTR13_00940, LMTR13_15420.
Step 9: 1-(5'-Phosphoribosyl)-5-amino-4-(N-succinocarboxamide)-imidazole <=> 1-(5'-Phosphoribosyl)-5-amino-4-imidazolecarboxamide. 1-(5'-Phosphoribosyl)-5-amino-4-(N-succinocarboxamide)-imidazole <=> Fumarate + 1-(5'-Phosphoribosyl)-5-amino-4-imidazolecarboxamide (R04559, EC 4.3.2.2). Catalysed by adenylosuccinate lyase: LMTR13_15585.
Step 10: 1-(5'-Phosphoribosyl)-5-amino-4-imidazolecarboxamide => 1-(5'-Phosphoribosyl)-5-formamido-4-imidazolecarboxamide. 10-Formyltetrahydrofolate + 1-(5'-Phosphoribosyl)-5-amino-4-imidazolecarboxamide <=> Tetrahydrofolate + 1-(5'-Phosphoribosyl)-5-formamido-4-imidazolecarboxamide (R04560, EC 2.1.2.3). Catalysed by phosphoribosylaminoimidazolecarboxamide formyltransferase / IMP cyclohydrolase: LMTR13_38350.
Step 11: 1-(5'-Phosphoribosyl)-5-formamido-4-imidazolecarboxamide <=> IMP. IMP + H2O <=> 1-(5'-Phosphoribosyl)-5-formamido-4-imidazolecarboxamide (R01127, EC 3.5.4.10). Catalysed by phosphoribosylaminoimidazolecarboxamide formyltransferase / IMP cyclohydrolase: LMTR13_38350.

Reaction sequence 2 (genes listed for only part of it):
Step 1: AMP => IMP. Reaction R00181. No gene is listed for this step.
Step 2: IMP => Inosine. IMP + H2O <=> Inosine + Orthophosphate (R01126, EC 3.1.3.5). Catalysed by 5'-nucleotidase: LMTR13_30340; 5'/3'-nucleotidase: LMTR13_19445.
Step 3: From the substrate of step 1: AMP => Adenosine. AMP + H2O <=> Adenosine + Orthophosphate (R00183, EC 3.1.3.5). Catalysed by 5'-nucleotidase: LMTR13_30340; 5'/3'-nucleotidase: LMTR13_19445.
Step 4: Adenosine => Inosine. Adenosine + H2O <=> Inosine + Ammonia (R01560, EC 3.5.4.4). Catalysed by purine-nucleoside/S-methyl-5'-thioadenosine phosphorylase / adenosine deaminase: LMTR13_33030.
Step 5: Inosine <=> Hypoxanthine. Inosine + Orthophosphate <=> Hypoxanthine + alpha-D-Ribose 1-phosphate (R01863, EC 2.4.2.1). Catalysed by purine-nucleoside/S-methyl-5'-thioadenosine phosphorylase / adenosine deaminase: LMTR13_33030.
Step 6: Hypoxanthine => Xanthine. Hypoxanthine + NAD+ + H2O <=> Xanthine + NADH + H+ (R01768, EC 1.17.1.4). Catalysed by xanthine dehydrogenase YagR molybdenum-binding subunit: LMTR13_02925, LMTR13_03885, LMTR13_20530; xanthine dehydrogenase YagS FAD-binding subunit: LMTR13_02920, LMTR13_03890, LMTR13_20535, LMTR13_31680; xanthine dehydrogenase YagT iron-sulfur-binding subunit: LMTR13_02915, LMTR13_03895, LMTR13_20540.
Step 7: Xanthine => Urate. Xanthine + NAD+ + H2O <=> Urate + NADH + H+ (R02103, EC 1.17.1.4). Catalysed by xanthine dehydrogenase YagR molybdenum-binding subunit: LMTR13_02925, LMTR13_03885, LMTR13_20530; xanthine dehydrogenase YagS FAD-binding subunit: LMTR13_02920, LMTR13_03890, LMTR13_20535, LMTR13_31680; xanthine dehydrogenase YagT iron-sulfur-binding subunit: LMTR13_02915, LMTR13_03895, LMTR13_20540.

Reaction sequence 3:
Step 1: IMP => Xanthosine 5'-phosphate. IMP + NAD+ + H2O <=> Xanthosine 5'-phosphate + NADH + H+ (R01130, EC 1.1.1.205). Catalysed by IMP dehydrogenase: LMTR13_23225.
Step 2: Xanthosine 5'-phosphate => GMP. ATP + Xanthosine 5'-phosphate + Ammonia <=> AMP + Diphosphate + GMP (R01230, EC 6.3.5.2). Catalysed by GMP synthase (glutamine-hydrolysing): LMTR13_23170, LMTR13_38195. Alternatively: ATP + Xanthosine 5'-phosphate + L-Glutamine + H2O <=> AMP + Diphosphate + GMP + L-Glutamate (R01231, EC 6.3.5.2). Catalysed by GMP synthase (glutamine-hydrolysing): LMTR13_23170, LMTR13_38195.
Step 3: GMP <=> GDP. ATP + GMP <=> ADP + GDP (R00332, EC 2.7.4.8). Catalysed by guanylate kinase: LMTR13_22660.
Step 4: GDP <=> GTP. ATP + GDP <=> ADP + GTP (R00330, EC 2.7.4.6). Catalysed by nucleoside-diphosphate kinase: LMTR13_22485.

Reaction sequence 4:
Step 1: IMP => N6-(1,2-Dicarboxyethyl)-AMP. GTP + IMP + L-Aspartate <=> GDP + Orthophosphate + N6-(1,2-Dicarboxyethyl)-AMP (R01135, EC 6.3.4.4). Catalysed by adenylosuccinate synthase: LMTR13_32530.
Step 2: N6-(1,2-Dicarboxyethyl)-AMP => AMP. N6-(1,2-Dicarboxyethyl)-AMP <=> Fumarate + AMP (R01083, EC 4.3.2.2). Catalysed by adenylosuccinate lyase: LMTR13_15585.
Step 3: AMP <=> ADP. ATP + AMP <=> 2 ADP (R00127, EC 2.7.4.3). Catalysed by adenylate kinase: LMTR13_16850.
Step 4: ADP <=> ATP. ATP + NDP <=> ADP + Nucleoside triphosphate (R00331, EC 2.7.4.6). Catalysed by nucleoside-diphosphate kinase: LMTR13_22485.

Reaction sequence 5:
Step 1: ADP => dADP. dADP + Thioredoxin disulfide + H2O <=> Thioredoxin + ADP (R02017, EC 1.17.4.1). Catalysed by ribonucleoside-diphosphate reductase alpha chain: LMTR13_04150, LMTR13_21785; ribonucleoside-diphosphate reductase beta chain: LMTR13_04155.
Step 2: dADP <=> dATP. ATP + dADP <=> ADP + dATP (R01137, EC 2.7.4.6). Catalysed by nucleoside-diphosphate kinase: LMTR13_22485.
Step 3: New starting compound: GDP => dGDP. dGDP + Thioredoxin disulfide + H2O <=> GDP + Thioredoxin (R02019, EC 1.17.4.1). Catalysed by ribonucleoside-diphosphate reductase alpha chain: LMTR13_04150, LMTR13_21785; ribonucleoside-diphosphate reductase beta chain: LMTR13_04155.
Step 4: dGDP <=> dGTP. ATP + dGDP <=> ADP + dGTP (R01857, EC 2.7.4.6). Catalysed by nucleoside-diphosphate kinase: LMTR13_22485.
Step 5: New starting compound: CDP => dCDP. dCDP + Thioredoxin disulfide + H2O <=> Thioredoxin + CDP (R02024, EC 1.17.4.1). Catalysed by ribonucleoside-diphosphate reductase alpha chain: LMTR13_04150, LMTR13_21785; ribonucleoside-diphosphate reductase beta chain: LMTR13_04155.
Step 6: dCDP => dCTP. ATP + dCDP <=> ADP + dCTP (R02326, EC 2.7.4.6). Catalysed by nucleoside-diphosphate kinase: LMTR13_22485.
Step 7: New starting compound: UDP => dUDP. dUDP + Thioredoxin disulfide + H2O <=> Thioredoxin + UDP (R02018, EC 1.17.4.1). Catalysed by ribonucleoside-diphosphate reductase alpha chain: LMTR13_04150, LMTR13_21785; ribonucleoside-diphosphate reductase beta chain: LMTR13_04155.
Step 8: dUDP => dUTP. ATP + dUDP <=> ADP + dUTP (R02331, EC 2.7.4.6). Catalysed by nucleoside-diphosphate kinase: LMTR13_22485.

Reaction sequence 6 (genes listed for only part of it):
Step 1: GMP => Guanosine. GMP + H2O <=> Guanosine + Orthophosphate (R01227, EC 3.1.3.5). Catalysed by 5'-nucleotidase: LMTR13_30340; 5'/3'-nucleotidase: LMTR13_19445.
Step 2: Guanosine <=> Guanine. Guanosine + Orthophosphate <=> Guanine + alpha-D-Ribose 1-phosphate (R02147, EC 2.4.2.1). Catalysed by purine-nucleoside/S-methyl-5'-thioadenosine phosphorylase / adenosine deaminase: LMTR13_33030.
Step 3: Guanine => Xanthine. Reaction R01676. No gene is listed for this step.
Step 4: Xanthine => Urate. Reaction R02103 (LMTR13_02925, LMTR13_03885, LMTR13_20530, LMTR13_02920, LMTR13_03890, LMTR13_20535, LMTR13_31680, LMTR13_02915, LMTR13_03895, LMTR13_20540), as in step 7 of reaction sequence 2.

Further reactions:
* (S)-Allantoin <=> Allantoate. (S)-Allantoin + H2O <=> Allantoate (R02425, EC 3.5.2.5). Catalysed by allantoinase: LMTR13_29765.
* D-Ribose 5-phosphate => 5-Phospho-alpha-D-ribose 1-diphosphate. ATP + D-Ribose 5-phosphate <=> AMP + 5-Phospho-alpha-D-ribose 1-diphosphate (R01049, EC 2.7.6.1). Catalysed by ribose-phosphate pyrophosphokinase: LMTR13_33045.
* 1-(5'-Phosphoribosyl)-5-amino-4-imidazolecarboxamide <=> 5-Amino-4-imidazolecarboxyamide. 1-(5'-Phosphoribosyl)-5-amino-4-imidazolecarboxamide + Diphosphate <=> 5-Amino-4-imidazolecarboxyamide + 5-Phospho-alpha-D-ribose 1-diphosphate (R04378, EC 2.4.2.7). Catalysed by adenine phosphoribosyltransferase: LMTR13_07310.
* AMP => Adenine. AMP + H2O <=> Adenine + D-Ribose 5-phosphate (R00182, EC 3.2.2.4). Catalysed by AMP nucleosidase: LMTR13_13820.
* dAMP <=> dADP. ATP + dAMP <=> ADP + dADP (R01547, EC 2.7.4.3). Catalysed by adenylate kinase: LMTR13_16850.
* dAMP <=> Deoxyadenosine. dAMP + H2O <=> Deoxyadenosine + Orthophosphate (R02088, EC 3.1.3.5, 3.1.3.89). Catalysed by 5'-nucleotidase: LMTR13_30340; 5'/3'-nucleotidase: LMTR13_19445; 5'-nucleotidase: LMTR13_07575.
* AMP <=> Adenine. AMP + Diphosphate <=> Adenine + 5-Phospho-alpha-D-ribose 1-diphosphate (R00190, EC 2.4.2.7). Catalysed by adenine phosphoribosyltransferase: LMTR13_07310.
* Adenosine <=> Adenine. Adenosine + Orthophosphate <=> Adenine + alpha-D-Ribose 1-phosphate (R01561, EC 2.4.2.1). Catalysed by purine-nucleoside/S-methyl-5'-thioadenosine phosphorylase / adenosine deaminase: LMTR13_33030.
* Xanthine => Xanthosine 5'-phosphate. Xanthosine 5'-phosphate + Diphosphate <=> Xanthine + 5-Phospho-alpha-D-ribose 1-diphosphate (R02142, EC 2.4.2.22). Catalysed by xanthine phosphoribosyltransferase: LMTR13_15995.
* Xanthosine 5'-phosphate => Xanthosine. Xanthosine 5'-phosphate + H2O <=> Xanthosine + Orthophosphate (R02719, EC 3.1.3.5). Catalysed by 5'-nucleotidase: LMTR13_30340; 5'/3'-nucleotidase: LMTR13_19445.
* (S)-Allantoin <=> (R)(-)-Allantoin (R03925, EC 5.1.99.3). Catalysed by allantoin racemase: LMTR13_01975.
* Allantoate => (S)-Ureidoglycine. Allantoate + H2O <=> (S)-Ureidoglycine + Ammonia + CO2 (R02423, EC 3.5.3.9). Catalysed by allantoate deiminase: LMTR13_29760.
* Urea => HCO3- + Ammonia. Urea + 2 H2O <=> HCO3- + 2 Ammonia (R13420, EC 3.5.1.5). Catalysed by urease subunit alpha: LMTR13_35170; urease subunit beta: LMTR13_35175; urease subunit gamma: LMTR13_35180.
* ATP => AMP. ATP + H2O <=> AMP + Diphosphate (R00087, EC 3.6.1.9). Catalysed by nucleoside triphosphate diphosphatase: LMTR13_20395.
* ATP => 3',5'-Cyclic AMP. ATP <=> 3',5'-Cyclic AMP + Diphosphate (R00089, EC 4.6.1.1). Catalysed by adenylate cyclase: LMTR13_05565, LMTR13_12940, LMTR13_15840, LMTR13_16325, LMTR13_18210, LMTR13_18290, LMTR13_18835, LMTR13_22795, LMTR13_22810, LMTR13_27770, LMTR13_31325, LMTR13_33850, LMTR13_35835.
* 3',5'-Cyclic AMP => AMP. 3',5'-Cyclic AMP + H2O <=> AMP (R00191, EC 3.1.4.53). Catalysed by 3',5'-cyclic-AMP phosphodiesterase: LMTR13_01095, LMTR13_10400.
* Guanine => GMP. GMP + Diphosphate <=> Guanine + 5-Phospho-alpha-D-ribose 1-diphosphate (R01229, EC 2.4.2.22). Catalysed by xanthine phosphoribosyltransferase: LMTR13_15995.
* dGTP => dGMP. dGTP + H2O <=> dGMP + Diphosphate (R01855, EC 3.6.1.-). Catalysed by XTP/dITP diphosphohydrolase: LMTR13_00185.
* dGMP <=> Deoxyguanosine. dGMP + H2O <=> Deoxyguanosine + Orthophosphate (R01968, EC 3.1.3.5, 3.1.3.89). Catalysed by 5'-nucleotidase: LMTR13_30340; 5'/3'-nucleotidase: LMTR13_19445; 5'-nucleotidase: LMTR13_07575.
* dGMP <=> dGDP. ATP + dGMP <=> ADP + dGDP (R02090, EC 2.7.4.8). Catalysed by guanylate kinase: LMTR13_22660.
* N6-Succino-2-amino-2'-deoxyadenylate => dZMP. N6-Succino-2-amino-2'-deoxyadenylate <=> dZMP + Fumarate (R12851, EC 4.3.2.2). Catalysed by adenylosuccinate lyase: LMTR13_15585.
* dZMP => dZDP. dZMP + ATP <=> dZDP + ADP (R12852, EC 2.7.4.8). Catalysed by guanylate kinase: LMTR13_22660.
* dZDP => dZTP. dZDP + ATP <=> dZTP + ADP (R12853, EC 2.7.4.6). Catalysed by nucleoside-diphosphate kinase: LMTR13_22485.
* dGTP => Deoxyguanosine. dGTP + H2O <=> Deoxyguanosine + Triphosphate (R01856, EC 3.1.5.1). Catalysed by dGTPase: LMTR13_19390.
* GTP => GMP. GTP + H2O <=> GMP + Diphosphate (R00426, EC 3.6.1.9). Catalysed by nucleoside triphosphate diphosphatase: LMTR13_20395.
* GTP => Guanosine 3'-diphosphate 5'-triphosphate. ATP + GTP <=> AMP + Guanosine 3'-diphosphate 5'-triphosphate (R00429, EC 2.7.6.5). Catalysed by GTP diphosphokinase / guanosine-3',5'-bis(diphosphate) 3'-diphosphatase: LMTR13_18090.
* Guanosine 3'-diphosphate 5'-triphosphate <=> Guanosine 3',5'-bis(diphosphate). Guanosine 3'-diphosphate 5'-triphosphate + H2O <=> Guanosine 3',5'-bis(diphosphate) + Orthophosphate (R03409, EC 3.6.1.11, 3.6.1.40). Catalysed by exopolyphosphatase / guanosine-5'-triphosphate,3'-diphosphate pyrophosphatase: LMTR13_22300, LMTR13_23265.
* Guanosine 3',5'-bis(diphosphate) <=> GDP. Guanosine 3',5'-bis(diphosphate) + H2O <=> GDP + Diphosphate (R00336, EC 3.1.7.2). Catalysed by GTP diphosphokinase / guanosine-3',5'-bis(diphosphate) 3'-diphosphatase: LMTR13_18090.
* GTP => 3',5'-Cyclic GMP. GTP <=> 3',5'-Cyclic GMP + Diphosphate (R00434, EC 4.6.1.1). Catalysed by adenylate cyclase: LMTR13_05565, LMTR13_12940, LMTR13_15840, LMTR13_16325, LMTR13_18210, LMTR13_18290, LMTR13_18835, LMTR13_22795, LMTR13_22810, LMTR13_27770, LMTR13_31325, LMTR13_33850, LMTR13_35835.
* IDP <=> ITP. ATP + IDP <=> ADP + ITP (R00722, EC 2.7.4.6). Catalysed by nucleoside-diphosphate kinase: LMTR13_22485.
* ITP => IMP. ITP + H2O <=> IMP + Diphosphate (R00720, EC 3.6.1.66). Catalysed by XTP/dITP diphosphohydrolase: LMTR13_00185; nucleoside triphosphate diphosphatase: LMTR13_20395.
* alpha-D-Ribose 1-phosphate <=> D-Ribose 5-phosphate (R01057, EC 5.4.2.2). Catalysed by phosphoglucomutase: LMTR13_05420; phosphomannomutase / phosphoglucomutase: LMTR13_02475.
* XTP => Xanthosine 5'-phosphate. XTP + H2O <=> Xanthosine 5'-phosphate + Diphosphate (R02720, EC 3.6.1.66). Catalysed by XTP/dITP diphosphohydrolase: LMTR13_00185.
* dIDP <=> dITP. ATP + dIDP <=> ADP + dITP (R03530, EC 2.7.4.6). Catalysed by nucleoside-diphosphate kinase: LMTR13_22485.
* dITP => 2'-Deoxyinosine 5'-phosphate. dITP + H2O <=> 2'-Deoxyinosine 5'-phosphate + Diphosphate (R03531, EC 3.6.1.66). Catalysed by XTP/dITP diphosphohydrolase: LMTR13_00185.
* 2',3'-Cyclic AMP => 3'-AMP. 2',3'-Cyclic AMP + H2O <=> 3'-AMP (R03537, EC 3.1.4.16). Catalysed by 2',3'-cyclic-nucleotide 2'-phosphodiesterase: LMTR13_03880.
* 3'-AMP => Adenosine. 3'-AMP + H2O <=> Adenosine + Orthophosphate (R01562, EC 3.1.3.6). Catalysed by 5'/3'-nucleotidase: LMTR13_19445.
* 2',3'-Cyclic GMP => Guanosine 3'-phosphate. 2',3'-Cyclic GMP + H2O <=> Guanosine 3'-phosphate (R05135, EC 3.1.4.16). Catalysed by 2',3'-cyclic-nucleotide 2'-phosphodiesterase: LMTR13_03880.
* Guanosine 3'-phosphate => Guanosine. Guanosine 3'-phosphate + H2O <=> Guanosine + Orthophosphate (R02148, EC 3.1.3.6). Catalysed by 5'/3'-nucleotidase: LMTR13_19445.
* Sulfate => Adenylyl sulfate. ATP + Sulfate <=> Diphosphate + Adenylyl sulfate (R00529, EC 2.7.7.4). Catalysed by bifunctional enzyme CysN/CysC: LMTR13_03575, LMTR13_23820; sulfate adenylyltransferase subunit 2: LMTR13_03580, LMTR13_23825.
* Adenylyl sulfate => 3'-Phosphoadenylyl sulfate. ATP + Adenylyl sulfate <=> ADP + 3'-Phosphoadenylyl sulfate (R00509, EC 2.7.1.25). Catalysed by bifunctional enzyme CysN/CysC: LMTR13_03575, LMTR13_23820.

Other genes on the map:
* LMTR13_14135: metallophosphoesterase
* LMTR13_15885: adenylate cyclase
* LMTR13_23025: guanylyl cyclase

The pathway described above: Purine metabolism - Bradyrhizobium icense
KEGG pathway bic00230
Class: Metabolism > Nucleotide metabolism

Modules complete in this genome:
* De novo purine biosynthesis, PRPP + glutamine => IMP (M00048)
* Adenine ribonucleotide biosynthesis, IMP => ADP,ATP (M00049)
* Guanine ribonucleotide biosynthesis, IMP => GDP,GTP (M00050)
* Deoxyribonucleotide biosynthesis, ADP/GDP/CDP/UDP => dATP/dGTP/dCTP/dUTP (M00053)
* PRPP biosynthesis, ribose-5P => PRPP (M00005)
* Adenine ribonucleotide degradation, AMP => Urate (M00958)
